Phospholipid metabolism in Bathymodiolus thermophilus thioautotrophic gill symbiont

Class: Lipid metabolism. Proteins placed by automatic annotation (unreviewed entries).

Member: acyl phosphate:glycerol-3-phosphate acyltransferase (EC 2.3.1.275). Genes: plsY (THERMOS_603, A0A1J5TSK7), plsY (THERMOS_975, A0A8H9CFV5)
  an acyl phosphate + sn-glycerol 3-phosphate = a 1-acyl-sn-glycero-3-phosphate + phosphate [RHEA:34075]
Member: phosphate acyltransferase (EC 2.3.1.274). Genes: plsX (THERMOS_716, A0A1J5ULL9)
  a fatty acyl-[ACP] + phosphate = an acyl phosphate + holo-[ACP] [RHEA:42292]
